Organism: Caldovatus sediminis. Proteins placed by automatic annotation (unreviewed entries).

Sub-pathway: 2-hydroxy-3-oxobutyl phosphate from D-ribulose 5-phosphate
Step 1 of 1: 3,4-dihydroxy-2-butanone-4-phosphate synthase (EC 4.1.99.12). Genes: ribB (GCM10010964_12310, A0A8J2Z9G8)
  D-ribulose 5-phosphate = (2S)-2-hydroxy-3-oxobutyl phosphate + formate + H(+) [RHEA:18457]

Sub-pathway: 5-amino-6-(D-ribitylamino)uracil from GTP
Step 1 of 4: GTP cyclohydrolase II (EC 3.5.4.25). Genes: ribA (GCM10010964_26220, A0A8J2ZCJ5)
  GTP + 4 H2O = 2,5-diamino-6-hydroxy-4-(5-phosphoribosylamino)-pyrimidine + formate + 2 phosphate + 3 H(+) [RHEA:23704]
Step 2 of 4: diaminohydroxyphosphoribosylaminopyrimidine deaminase (EC 3.5.4.26); 5-amino-6-(5-phosphoribosylamino)uracil reductase (EC 1.1.1.193). Genes: GCM10010964_12290 (A0A8J2Z965)
  2,5-diamino-6-hydroxy-4-(5-phosphoribosylamino)-pyrimidine + H2O + H(+) = 5-amino-6-(5-phospho-D-ribosylamino)uracil + NH4(+) [RHEA:21868]
  5-amino-6-(5-phospho-D-ribitylamino)uracil + NADP(+) = 5-amino-6-(5-phospho-D-ribosylamino)uracil + NADPH + H(+) [RHEA:17845]

Sub-pathway: riboflavin from 2-hydroxy-3-oxobutyl phosphate and 5-amino-6-(D-ribitylamino)uracil
Step 1 of 2: 6,7-dimethyl-8-ribityllumazine synthase (EC 2.5.1.78). Genes: ribH (GCM10010964_12320, A0A8J3EBG3)
  (2S)-2-hydroxy-3-oxobutyl phosphate + 5-amino-6-(D-ribitylamino)uracil = 6,7-dimethyl-8-(1-D-ribityl)lumazine + phosphate + 2 H2O + H(+) [RHEA:26152]

Pathway: riboflavin biosynthesis (cofactor biosynthesis) in Caldovatus sediminis.
